9544 (GEMsforTrophicLevels): Vitamin B12 metabolism
Organism: Macaca mulatta
4 reactions and 2 genes.

1. HMR_8613
   2 aquacob(III)alamin + NADH => 2 cob(II)alamin + H+ + 2 H2O + NAD+  (cytosol)

2. Methionine Synthase, EC 2.1.1.13
   cob(II)alamin + SAM => SAH + Methylcobalamin  (cytosol)
   Evidence: PMID 10377254

3. HMR_8615, EC 2.5.1.17
   cob(II)alamin + NADH <=> cob(I)alamin + H+ + NAD+  (mitochondria)
   Genes: MMAA or MMAB

4. HMR_8616, EC 2.5.1.17
   ATP + cob(I)alamin + H+ <=> cobamide-coenzyme + triphosphate  (mitochondria)
   Genes: MMAA or MMAB